photorespiration

Organism: Zea mays CML228
Source: MaizeGDB_E2P2_CML228 E2P2 pathway table (computationally predicted pathway/genome database)

Identifier: PWY-181
Synonyms: C2 photorespiratory carbon oxidation cycle; PCO cycle
Pathway class: Photosynthesis
Linked pathways: glycolate -> glycolate and glyoxylate degradation II; hydrogen peroxide -> superoxide radicals degradation; 3-phospho-D-glycerate -> Calvin-Benson-Bassham cycle; D-ribulose-1,5-bisphosphate -> Calvin-Benson-Bassham cycle
Evidence in the reference record: computational

Summary (from the reference record of this pathway):
General Information: Rubisco (ribulose bisphosphate carboxylase/oxygenase) is a bifunctional enzyme that catalyzes both the carboxylation and oxygenation of D-ribulose-1,5-bisphosphate (RuBP). The carboxylation process is generally known as CO2 fixation (Calvin-Benson-Bassham cycle) whereas the oxygenation process is known as photorespiration (this pathway). Oxygenation of RuBP leads to the production of one molecule of 3-phospho-D-glycerate and one of 2-phosphoglycolate. The two substrates (O2 and CO2) are competitive with regard to rubisco, so that an increase in CO2 concentration inhibits oxygenation and vice versa. Another important factor influencing the rate of oxygenation is temperature. Photorespiration is enhanced by high temperature. The reasons for this are twofold: (i) as temperatures increase the solubility of CO2 diminishes more rapidly than that of O2 and (ii) the specificity factor (Ω) of Rubisco (which represents a measure of the relative specificity of CO2 with O2) decreases with increasing temperatures between 7°C and 35°C. Under conditions of low CO2 and high O2 concentrations, RuBP is oxidized to 3-phosphoglycerate and 2-phosphoglycolate. The latter cannot be used in the Calvin-Benson-Bassham cycle and, instead, is salvaged in the photorespiration pathway. This salvage pathway involves three types of organelles: chloroplasts, peroxisomes and mitochondria. The main features of this pathway include: (i) the conversion of two-carbon molecule, 2-phosphoglycolate, into glycine; (ii) the decarboxylation of two glycines, which generates serine, CO2 and NH3; and (iii) the conversion of the three-carbon serine into 3-phosphoglycerate, which re-enters the CO2 fixation Calvin-Benson-Bassham cycle. The first step of the pathway involves the dephosphorylation of 2-phosphoglycolate, which not only recycles Pi within the chloroplast but also prevents accumulation of 2-phosphoglycolate, a potent inhibitor of triose-P isomerase (EC 5.3.1.1). In its dephosphorylated form glycolate is exported to the cytoplasm where it is oxidized in the peroxisomes to glyoxylate. The hydrogen peroxide generated during this step is detoxified by catalases (see superoxide radicals degradation; [PMID 15012254]) in the peroxisome. Glyoxylate is then converted into glycine by two different enzymes: serine:glyoxylate aminotransferase (EC 2.6.1.45) and glutamate:glyoxylate aminotransferase (EC 2.6.1.4). The actual desired outcome is the conversion of glyoxylate into hydroxypyruvate, which is the other products of serine:glyoxylate aminotransferase (glyoxylate + L-serine ↔ hydroxypyruvate + glycine). Glycine is in fact converted into serine in the mitochondrion by glycine decarboxylase where it is extremely abundant. Glycine decarboxylase has four different subunit (P, H, T and L), which catalyze the transfer of a methylene group from glycine to tetrahydropteroyl mono-L-glutamate with the concomitant release of NH3 and CO2, and production of NADH. [Note: NH3, which is an extremely valuable resource, is efficiently refixed by glutamine synthetase (EC 6.3.1.2) in the chloroplast. Moreover, the release of CO2 during the formation of serine decreases the overall efficiency of photosynthesis.] The methylene group is then transferred to another glycine molecule to form serine by a serine hydroxylmetyltransferase (EC 2.1.2.1). Back in the peroxisome, serine is used to convert glyoxylate into hydroxypyruvate via serine:glyoxylate aminotransferase (EC 2.6.1.45) as mentioned above. The last of the peroxisome steps consists in the reduction of hydroxypyruvate into D-glycerate by an NADH-dependent hydroxypyruvate reductase. Glycerate is then redirected to the chloroplast where it is phosphorylated to 3-phospho-D-glycerate and reenters the Calvin cycle. The outcome of photorespiration is loss of CO2 and energy in photosynthetic cells. The biological function of photorespiration is not clear. One possibility is that photorespiration is necessary under conditions of high light intensity and low CO2 concentration (i.e. when stomata is closed under water stress) to dissipate excess ATP and reducing power from the photosynthesis light reactions, thus to prevent damage to the photosynthetic apparatus.

Reaction steps:
1. D-ribulose-1,5-bisphosphate + dioxygen => 2-phosphoglycolate + 3-phospho-D-glycerate + 2 H+ (EC 1.13.11; RXN-961)
   no enzyme is linked to this step in the database
2. H2O + 2-phosphoglycolate => glycolate + phosphate (EC 3.1.3.18; GPH-RXN)
   enzyme: phosphoglycolate phosphatase, encoded by Zm00022ab065510, Zm00022ab373580, Zm00022ab421230, Zm00022ab431760
3. glycolate + dioxygen => glyoxylate + hydrogen peroxide (EC 1.1.3.15; RXN-969)
   enzyme: (S)-2-hydroxy-acid oxidase, encoded by Zm00022ab070670, Zm00022ab070680, Zm00022ab110680, Zm00022ab118790, Zm00022ab236240, Zm00022ab305260, Zm00022ab455800
4. glycine + hydroxypyruvate <=> glyoxylate + L-serine (EC 2.6.1.45; SERINE-GLYOXYLATE-AMINOTRANSFERASE-RXN)
   enzyme: serine--glyoxylate transaminase, encoded by Zm00022ab035180
5. H+ + hydroxypyruvate + NADH <=> D-glycerate + NAD+ (EC 1.1.1.29; GLYCERATE-DEHYDROGENASE-RXN)
   no enzyme is linked to this step in the database
6. D-glycerate + ATP => H+ + 3-phospho-D-glycerate + ADP (EC 2.7.1.31; GLY3KIN-RXN)
   enzyme: glycerate 3-kinase, encoded by Zm00022ab158030, Zm00022ab272330
7. glycine + a tetrahydrofolate + NAD+ => a 5,10-methylenetetrahydrofolate + ammonium + CO2 + NADH (EC 1.4.1.27; GCVMULTI-RXN)
   no enzyme is linked to this step in the database
   follows step 4
8. L-glutamate + glyoxylate <=> 2-oxoglutarate + glycine (EC 2.6.1.4; GLYCINE-AMINOTRANSFERASE-RXN)
   enzyme: glycine transaminase, encoded by Zm00022ab035180, Zm00022ab119640, Zm00022ab136290, Zm00022ab136300, Zm00022ab303610
   follows step 3
9. glycine + a 5,10-methylenetetrahydrofolate + H2O <=> L-serine + a tetrahydrofolate (EC 2.1.2.1; GLYOHMETRANS-RXN)
   enzyme: glycine hydroxymethyltransferase, encoded by Zm00022ab031310, Zm00022ab057030, Zm00022ab147590, Zm00022ab162430, Zm00022ab171770, Zm00022ab172390, Zm00022ab281280, Zm00022ab313780, Zm00022ab323930, Zm00022ab350850, Zm00022ab372580, Zm00022ab446990
   follows step 7

Genes (30): Zm00022ab065510, Zm00022ab373580, Zm00022ab421230, Zm00022ab431760, Zm00022ab070670, Zm00022ab070680, Zm00022ab110680, Zm00022ab118790, Zm00022ab236240, Zm00022ab305260, Zm00022ab455800, Zm00022ab035180, Zm00022ab158030, Zm00022ab272330, Zm00022ab119640, Zm00022ab136290, Zm00022ab136300, Zm00022ab303610, Zm00022ab031310, Zm00022ab057030, Zm00022ab147590, Zm00022ab162430, Zm00022ab171770, Zm00022ab172390, Zm00022ab281280, Zm00022ab313780, Zm00022ab323930, Zm00022ab350850, Zm00022ab372580, Zm00022ab446990
